C6 deamination of adenosine

Organism: Canis familiaris
Source: Reactome R-CFA-75102

Inferred computationally, by protein orthology, from the curated human pathway; names of forms and residue numbers follow that pathway's proteins.

Evidence (PubMed): 7565688, 9111310

Part of: mRNA Editing: A to I Conversion

Steps (the source gives no order):

Reaction 1: Deamination at C6 position of adenosine in Editosome (ADAR2)
Inputs: H2O + Editosome (ADAR2) complex
Outputs: A to I edited RNA:Editosome (ADAR2) complex + NH3
Takes place in: nucleoplasm
Catalysed by: ADAR2 homodimer, double-stranded RNA adenosine deaminase activity (EC 3.5.4.37)
Where:
  Editosome (ADAR2) complex = complex of ADAR2 homodimer, dsRNA duplex
  ADAR2 homodimer = complex of 2 ADARB1
  A to I edited RNA:Editosome (ADAR2) complex = complex of ADAR2 homodimer, A to I edited RNA
Evidence (PubMed): 28132026
Follows, from another pathway: Binding of ADAR2 homodimer to dsRNA duplex (in Formation of editosomes by ADAR proteins)

Reaction 2: Deamination at C6 position of adenosine in Editosome (ADAR1)
Inputs: H2O + Editosome (ADAR1) complex
Outputs: NH3 + A to I edited RNA:Editosome (ADAR1) complex
Takes place in: nucleoplasm
Catalysed by: ADAR1 homodimer, double-stranded RNA adenosine deaminase activity (EC 3.5.4.37)
Where:
  Editosome (ADAR1) complex = complex of dsRNA duplex, ADAR1 homodimer
  ADAR1 homodimer = complex of 2 ADAR
  A to I edited RNA:Editosome (ADAR1) complex = complex of A to I edited RNA, ADAR1 homodimer
Evidence (PubMed): 28132026
Follows, from another pathway: Binding of ADAR1 homodimer to dsRNA duplex (in Formation of editosomes by ADAR proteins)

Participating genes (2): ADAR, ADARB1